Organism: Pseudomonas panipatensis. Proteins placed by automatic annotation (unreviewed entries).

Sub-pathway: L-homocysteine from S-adenosyl-L-homocysteine
Step 1 of 1: adenosylhomocysteinase (EC 3.13.2.1). Genes: ahcY (SAMN05216272_108287, A0A1G8K6P5)
  S-adenosyl-L-homocysteine + H2O = L-homocysteine + adenosine [RHEA:21708]

Pathway: L-homocysteine biosynthesis (amino-acid biosynthesis) in Pseudomonas panipatensis.
